A KEGG organism pathway
Organism: Citrobacter telavivensis (Prokaryotes > Bacteria > Enterobacteria > Citrobacter)
Genes are placed on KEGG's reference pathway by orthology. The organism may not use every step.

[Reactions]
- sn-Glycerol 3-phosphate => 1-Acyl-sn-glycerol 3-phosphate. sn-Glycerol 3-phosphate + Acyl-CoA <=> 1-Acyl-sn-glycerol 3-phosphate + CoA (R00851, EC 2.3.1.15). Catalysed by glycerol-3-phosphate O-acyltransferase: plsB (GBC03_06535).
- 1-Acyl-sn-glycerol 3-phosphate => Phosphatidate. Phosphatidate + CoA <=> 1-Acyl-sn-glycerol 3-phosphate + Acyl-CoA (R02241, EC 2.3.1.51). Catalysed by 1-acyl-sn-glycerol-3-phosphate acyltransferase: plsC (GBC03_26995).
- Glycerol => sn-Glycerol 3-phosphate. ATP + Glycerol <=> ADP + sn-Glycerol 3-phosphate (R00847, EC 2.7.1.30). Catalysed by glycerol kinase: glpK (GBC03_05785), GBC03_23040.
- Acyl phosphate + sn-Glycerol 3-phosphate => 1-Acyl-sn-glycerol 3-phosphate. Acyl phosphate + sn-Glycerol 3-phosphate <=> 1-Acyl-sn-glycerol 3-phosphate + Orthophosphate (R12241, EC 2.3.1.275). Catalysed by acyl phosphate:glycerol-3-phosphate acyltransferase: plsY (GBC03_27155).
- 1,2-Diacyl-sn-glycerol => Phosphatidate. ATP + 1,2-Diacyl-sn-glycerol <=> ADP + Phosphatidate (R02240, EC 2.7.1.107). Catalysed by diacylglycerol kinase (ATP): GBC03_06540.
- Digalactosyl-diacylglycerol => 1,2-Diacyl-3-beta-D-galactosyl-sn-glycerol. Digalactosyl-diacylglycerol + H2O <=> 1,2-Diacyl-3-beta-D-galactosyl-sn-glycerol + D-Galactose (R04470, EC 3.2.1.22). Catalysed by alpha-galactosidase: melA (GBC03_06920).
- Glycerol <=> Glycerone. Glycerol + NAD+ <=> Glycerone + NADH + H+ (R01034, EC 1.1.1.6). Catalysed by glycerol dehydrogenase: GBC03_00005, GBC03_00020, GBC03_02775, GBC03_05900, GBC03_27415.
- Glycerone => Glycerone phosphate. Phosphoenolpyruvate + Glycerone <=> Pyruvate + Glycerone phosphate (R01012, EC 2.7.1.121). Catalysed by phosphoenolpyruvate---glycerone phosphotransferase subunit DhaK: dhaK (GBC03_01450), dhaK (GBC03_04680), GBC03_04700, dhaK (GBC03_15990), dhaK (GBC03_27465); phosphoenolpyruvate---glycerone phosphotransferase subunit DhaL: dhaL (GBC03_01445), GBC03_04685, dhaL (GBC03_04695), dhaL (GBC03_15985), dhaL (GBC03_27470); phosphoenolpyruvate---glycerone phosphotransferase subunit DhaM: dhaM (GBC03_01440), dhaM (GBC03_15980), dhaM (GBC03_27475).
- D-Glycerate => 2-Phospho-D-glycerate. D-Glycerate + ATP <=> 2-Phospho-D-glycerate + ADP (R08572, EC 2.7.1.165). Catalysed by glycerate 2-kinase: GBC03_09690, garK (GBC03_27745).
- Glycerol <=> D-Glyceraldehyde. Glycerol + NADP+ <=> D-Glyceraldehyde + NADPH + H+ (R01041, EC 1.1.1.2). Catalysed by alcohol dehydrogenase (NADP+): GBC03_24355.
- Glycerol => 3-Hydroxypropanal. Glycerol <=> 3-Hydroxypropanal + H2O (R01047, EC 4.2.1.30). Catalysed by glycerol dehydratase large subunit: GBC03_00050, GBC03_27385; glycerol dehydratase medium subunit: GBC03_00055, GBC03_27380; glycerol dehydratase small subunit: GBC03_00060, GBC03_27375.
- 3-Hydroxypropanal => Propane-1,3-diol. Propane-1,3-diol + NAD+ <=> 3-Hydroxypropanal + NADH + H+ (R03119, EC 1.1.1.202). Catalysed by 1,3-propanediol dehydrogenase: GBC03_00040, GBC03_27395.
- Acyl-[acyl-carrier protein] => Acyl phosphate. Acyl-[acyl-carrier protein] + Orthophosphate <=> Acyl phosphate + Acyl-carrier protein (R12240, EC 2.3.1.274). Catalysed by phosphate acyltransferase: plsX (GBC03_19760).

This pathway is Glycerolipid metabolism - Citrobacter telavivensis.
KEGG pathway ctel00561
Class: Metabolism > Lipid metabolism
